Non-homologous end-joining - Streptomyces chartreusis
KEGG pathway scha03450
Organism: Streptomyces chartreusis (Prokaryotes > Bacteria > Actinomycetota > Streptomyces)
Projected from a reference pathway through KEGG orthologs, so not all of it need apply to this organism.
Class: Genetic Information Processing > Replication and repair

## Genes
CP983_14085: Ku protein [K10979]
CP983_17660: Ku protein [K10979]
CP983_41210: ATP-dependent DNA ligase [K01971; EC 6.5.1.1]
CP983_08080: ATP-dependent DNA ligase [K01971; EC 6.5.1.1]
CP983_14090: ATP-dependent DNA ligase [K01971; EC 6.5.1.1]
